Organism: Zea mays Oh43
Source: MaizeGDB_E2P2_Oh43 E2P2 pathway table (computationally predicted pathway/genome database)

Steps:
1. S-adenosyl-L-methionine + L-selenomethionine => S-adenosyl-L-homocysteine + Se-methyl-Se-L-methionine (EC 2.1.1.12)
   enzyme: methionine S-methyltransferase, encoded by Zm00039ab363980
2. Se-methyl-Se-L-methionine + H2O => dimethyl selenide + 2-oxobutanoate + ammonium + H+ (EC 4.4.1.11)
   no enzyme is linked to this step in the database

Genes (1): Zm00039ab363980

The pathway described above is: seleno-amino acid detoxification and volatilization I

Identifier: PWY-6931
Synonyms: Se volatilization I; Se-compound volatilization I; Se-amino acid detoxification and volatilization I; dimethyl selenide biosynthesis |
Pathway class: Seleno-Amino Acid Detoxification
Linked pathways: dimethyl selenide -> released as a volatile; L-selenomethionine -> seleno-amino acid biosynthesis (plants); hydrogen selenide -> selenate reduction
Evidence in the reference record: experimental
References: PMID 15258164, 15245920, 1260159, 12376649, 15941393

Summary (from the reference record of this pathway):
General Background Selenium is an essential micronutrient for animals and humans but has not yet been proven to be an essential micronutrient for land plants [PMID 11683552, 16307305]. There is evidence, however, of Chlamydomonas proteins that contains a selenocysteine residue suggesting that algal species might also require Se0 [PMID 17105189, 12110581]. The health requirement of Se0 for humans and animals can be met by crops and forage plants that contain selenocompounds. Helianthus annuus among the oilseed crops was shown to be a good source for this micronutrient [PMID 15012198]. In addition, there is evidence that certain seleno-compounds, including selenomethionine and selenomethylselenocysteine, have anti-carcinogenic properties [PMID 14748935]. Despite its importance as a micronutrient, higher concentrations of Se0 are toxic to humans, other animals, and plants largely because transporters and enzymes involved in sulfur and sulfo-compound metabolism can often erroneously substitute Se0 for sulfur and can misincorporate seleno-amino acids into proteins [PMID 21913064, 12753978, 16661781]. In general, plants take up both selenate and selenite from soil. A series of reduction steps converts selenate to selenide / hydrogen selenide and this is assimilated into the seleno-amino acids selenocysteine and selenomethionine [PMID 19309459]. In Se accumulator plants, these seleno-amino acids may be modified to create storage compounds that are presumably sequestered in the vacuoles. Seasonal weeds like Silene gallica and Avena sterilis ludoviciana along with perennial weeds like Cirsium arvense employ this strategy and accumulate high amounts of Se0 in organic seleno-compounds [PMID 19800657]. Se accumulation can help to protect plants against attacks by prairie dogs, insects, and fungi (see refs in [PMID 21628258]). Other plants, like Arabidopsis thaliana col generate seleno-compounds as well, but rather than storing them, they transform them into less toxic volatile compounds such as dimethyl selenide (DMSe) that can then be released from the plants [PMID 10759525]. This process is also called phytovolatilization [PMID 19656903]. While these strategies directly benefit the plants that employ them, they can also be put to use for the phytoremediation of seleniferous soils that contain dangerously high amounts of Se0. Numerous insights into endogenous seleno-compound metabolism in plants have been gained through efforts to engineer plants that show improved selenium phytoremediation abilities [PMID 15005814, 19800657, 19893365, 17445958, 10759525]. About This Pathway To reduce the risk of misincorporating selenomethionine into proteins, this compound can be methylated to form the non-coding seleno-amino acid Se-methyl-Se-methionine. Some Se hyperaccumulating plants may sequester this compound. Both Se-non-accumulators and accumulators may also further metabolize Se-methyl-Se-methionine to produce the volatile dimethyl selenide. This could occur in at least two manners. In the hyperaccumulator Spartina species, this may occur in a four-step process that involves the formation of the intermediate compound 3-dimethylselenopropionaldehyde. However, this intermediate is not likely produced in Arabidopsis and many other plants. Therefore, this one-step variant has been proposed. Formation of dimethyl selenide may be catalyzed by a putative methylmethionine / Se-methyl-Se-methionine hydrolase in Arabidopsis thaliana and other plants, but no such enzyme has been identified or characterized yet, particularly with respect to seleno-compound metabolism [PMID 12376649]. It is also possible that this reaction may happen spontaneously through chemical decomposition, but this would be expected to occur very slowly at physiological pH. Roots may be the primary site of dimethyl selenide production (see citations in [PMID 9701603]).
